Carbohydrate-active enzymes of one genome, by CAZy family (locus or protein name [GenBank protein]).
Glycoside Hydrolases (GH) in 72 proteins; GlycosylTransferases (GT) in 49 proteins; Polysaccharide Lyases (PL) in 5 proteins; Carbohydrate Esterases (CE) in 6 proteins; Auxiliary Activitys (AA) in 1 proteins; Carbohydrate-Binding Modules (CBM) in 13 proteins

GH1 (11): HF650_07825 [QNQ19669.1]; HF650_07695 (AscB) [QNQ19644.1]; HF650_19915 [QNQ21822.1]; HF650_08000 [QNQ19701.1]; HF650_00170 [QNQ18323.1]; HF650_16360 [QNQ21201.1]; HF650_07690 [QNQ19643.1]; HF650_18990 [QNQ21651.1]; HF650_06560 (AscB) [QNQ19444.1]; HF650_15685 (AscB) [QNQ21077.1]; HF650_19545 [QNQ21756.1]
GH2 (2): HF650_05900 [QNQ19323.1]; HF650_19765 [QNQ21798.1]
GH3 (3): HF650_10360 [QNQ20131.1]; HF650_15635 (BglX) [QNQ21069.1]; HF650_09450 (NagZ) [QNQ22718.1]
GH4 (3): HF650_17605 [QNQ21413.1]; HF650_06830 [QNQ19493.1]; HF650_19155 [QNQ21684.1]
GH8 (2): HF650_01095 (BcsZ) [QNQ18477.1]; HF650_01055 [QNQ18469.1]
GH13 (3): HF650_05855 (TreC) [QNQ19314.1]; HF650_00795 [QNQ18422.1]; HF650_11590 (TreY) [QNQ20363.1]
GH15 (2): HF650_12695 [QNQ20560.1]; HF650_19000 [QNQ21653.1]
GH18+CBM5 (1): HF650_05485 [QNQ19244.1]
GH18+CBM73 (1): HF650_01725 [QNQ18565.1]
GH19 (2): HF650_18300 [QNQ22834.1]; HF650_18280 [QNQ21534.1]
GH20 (1): HF650_07200 [QNQ19555.1]
GH23 (5): HF650_20165 (MltC) [QNQ22859.1]; HF650_03825 (SltY) [QNQ18943.1]; HF650_13235 (EmtA) [QNQ20653.1]; HF650_17740 (MltF) [QNQ21440.1]; HF650_05505 [QNQ19247.1]
GH23+CBM50+CBM50 (1): HF650_04800 (MltD) [QNQ19116.1]
GH24 (4): HF650_06320 [QNQ19401.1]; HF650_13675 [QNQ20733.1]; HF650_18010 [QNQ21487.1]; HF650_03140 [QNQ22648.1]
GH31 (1): HF650_08025 [QNQ19706.1]
GH32 (2): HF650_12640 [QNQ20549.1]; HF650_18670 [QNQ21600.1]
GH37 (2): HF650_13220 [QNQ20650.1]; HF650_01170 (TreF) [QNQ18492.1]
GH42 (2): HF650_11775 [QNQ20399.1]; HF650_15530 [QNQ21049.1]
GH43 (1): HF650_04325 [QNQ19033.1]
GH53 (1): HF650_15535 [QNQ21050.1]
GH73 (2): HF650_18540 (FlgJ) [QNQ21577.1]; HF650_09305 (FlgJ) [QNQ19940.1]
GH77 (1): HF650_22125 (MalQ) [QNQ22223.1]
GH88 (1): HF650_20540 [QNQ21931.1]
GH102 (1): HF650_19415 (MltA) [QNQ21732.1]
GH103 (1): HF650_18910 (MltB) [QNQ21636.1]
GH105 (2): HF650_13990 [QNQ20792.1]; HF650_01820 [QNQ18582.1]
GH154 (1): HF650_20550 [QNQ21933.1]
GH186 (2): HF650_09120 (MdoG) [QNQ19907.1]; HF650_11845 [QNQ20411.1]
GHnc (6): HF650_24875 [QNQ22991.1]; HF650_02135 [QNQ18637.1]; HF650_00800 [QNQ18423.1]; HF650_14850 [QNQ20931.1]; HF650_00105 [QNQ22608.1]; HF650_09400 (YceG) [QNQ19958.1]
GT1 (1): HF650_09530 [QNQ19983.1]
GT2 (9): HF650_01085 (BcsA) [QNQ18475.1]; HF650_01035 (BcsA) [QNQ18465.1]; HF650_00685 [QNQ18402.1]; HF650_22360 (ArnC) [QNQ22269.1]; HF650_16450 [QNQ21217.1]; HF650_19735 [QNQ21792.1]; HF650_15360 (WcaA) [QNQ21019.1]; HF650_15340 (WcaE) [QNQ21015.1]; HF650_09125 (MdoH) [QNQ19908.1]
GT4 (7): HF650_15225 [QNQ20994.1]; HF650_15285 (WcaL) [QNQ21005.1]; HF650_00615 [QNQ18388.1]; HF650_00625 (WaaB) [QNQ18390.1]; HF650_15350 (WcaC) [QNQ21017.1]; HF650_15235 [QNQ20996.1]; HF650_15315 (WcaI) [QNQ21010.1]
GT5 (1): HF650_01860 (GlgA) [QNQ18590.1]
GT8 (3): HF650_00630 (WaaO) [QNQ18391.1]; HF650_00635 [QNQ18392.1]; HF650_05250 [QNQ19198.1]
GT9 (4): HF650_00650 [QNQ18395.1]; HF650_00660 (RfaC) [QNQ18397.1]; HF650_00665 (RfaF) [QNQ18398.1]; HF650_00610 (RfaQ) [QNQ18387.1]
GT19 (1): HF650_04650 (LpxB) [QNQ19093.1]
GT20 (1): HF650_14100 (OtsA) [QNQ20814.1]
GT26 (1): HF650_23410 (RffM) [QNQ22448.1]
GT28 (1): HF650_04225 (MurG) [QNQ19015.1]
GT30 (1): HF650_00605 (WaaA) [QNQ18386.1]
GT35 (2): HF650_22130 (MalP) [QNQ22224.1]; HF650_01865 (GlgP) [QNQ18591.1]
GT41 (1): HF650_14250 [QNQ20837.1]
GT51 (4): HF650_04495 (MrcB) [QNQ19063.1]; HF650_21290 (MtgA) [QNQ22068.1]; HF650_17590 (PbpC) [QNQ21410.1]; HF650_22030 (MrcA) [QNQ22205.1]
GT56 (1): HF650_23420 [QNQ22450.1]
GT73 (1): HF650_00645 (WaaZ) [QNQ18394.1]
GT83 (1): HF650_22345 (ArnT) [QNQ22874.1]
GT112 (1): HF650_10450 [QNQ20146.1]
GT119 (2): HF650_04220 (FtsW) [QNQ19014.1]; HF650_07015 (MrdB) [QNQ19526.1]
GT120 (1): HF650_23415 (WzyE) [QNQ22449.1]
GT121 (1): HF650_00655 [QNQ18396.1]
GTnc (2): HF650_15250 [QNQ20999.1]; HF650_06345 [QNQ19405.1]
GTnc+GT2 (1): HF650_16490 [QNQ21224.1]
PL2 (1): HF650_06585 [QNQ22685.1]
PL5 (1): HF650_11345 [QNQ20317.1]
PL9 (1): HF650_24205 [QNQ22585.1]
PL22 (1): HF650_19610 [QNQ21768.1]
PL42 (1): HF650_24345 [QNQ22903.1]
CE4 (1): HF650_04845 (PuuE) [QNQ19124.1]
CE8 (2): HF650_07535 [QNQ19612.1]; HF650_20395 [QNQ21903.1]
CE9 (1): HF650_07170 (NagA) [QNQ19549.1]
CE11 (2): HF650_07910 (LpxC) [QNQ19685.1]; HF650_04255 (LpxC) [QNQ19021.1]
AA10+CBM5 (1): HF650_05490 [QNQ22677.1]
CBM12 (1): HF650_21120 [QNQ22035.1]
CBM34+GH13 (1): HF650_05425 (MalZ) [QNQ19232.1]
CBM48+GH13 (4): HF650_11585 (GlgX) [QNQ20362.1]; HF650_11595 (TreZ) [QNQ20364.1]; HF650_01850 (GlgX) [QNQ18588.1]; HF650_01845 (GlgB) [QNQ18587.1]
CBM50 (3): HF650_13890 (MepM) [QNQ20772.1]; HF650_19855 [QNQ21811.1]; HF650_19315 (NlpD) [QNQ21713.1]

Name of this entry: Kosakonia sp. SMBL-WEM22.